Organism: Anopheles dirus. Proteins placed by automatic annotation (unreviewed entries).

Other members. Genes: ADIR000005 (A0A182MXA2)

Pathway: protein lipoylation via exogenous pathway (protein modification) in Anopheles dirus.
